Lipid IV(A) biosynthesis in Paenirhizobium naphthalenivorans

Class: Glycolipid biosynthesis. Proteins placed by automatic annotation (unreviewed entries).

Sub-pathway: lipid IV(A) from (3R)-3-hydroxytetradecanoyl-[acyl-carrier-protein] and UDP-N-acetyl-alpha-D-glucosamine
Step 1 of 6: acyl-[acyl-carrier-protein]--UDP-N-acetylglucosamine O-acyltransferase (EC 2.3.1.129). Genes: lpxA (RNA01_18850, A0A512HHN1)
  a (3R)-hydroxyacyl-[ACP] + UDP-N-acetyl-alpha-D-glucosamine = a UDP-3-O-[(3R)-3-hydroxyacyl]-N-acetyl-alpha-D-glucosamine + holo-[ACP] [RHEA:67812]
Step 2 of 6: UDP-3-O-acyl-N-acetylglucosamine deacetylase (EC 3.5.1.108). Genes: lpxC (RNA01_07170, A0A512HE98)
  a UDP-3-O-[(3R)-3-hydroxyacyl]-N-acetyl-alpha-D-glucosamine + H2O = a UDP-3-O-[(3R)-3-hydroxyacyl]-alpha-D-glucosamine + acetate [RHEA:67816]
Step 6 of 6: tetraacyldisaccharide 4'-kinase (EC 2.7.1.130). Genes: lpxK (RNA01_20260, A0A512HI14)
  a lipid A disaccharide + ATP = a lipid IVA + ADP + H(+) [RHEA:67840]
